# Citrate cycle (TCA cycle) - Corynebacterium ulcerans 809
KEGG pathway cuc00020
Organism: Corynebacterium ulcerans 809 (Prokaryotes > Bacteria > Actinomycetota > Corynebacterium)
Projected from a reference pathway through KEGG orthologs, so not all of it need apply to this organism.
Class: Metabolism > Carbohydrate metabolism

The citrate cycle (TCA cycle, Krebs cycle) is an important aerobic pathway for the final steps of the oxidation of carbohydrates and fatty acids. The cycle starts with acetyl-CoA, the activated form of acetate, derived from glycolysis and pyruvate oxidation for carbohydrates and from beta oxidation of fatty acids. The two-carbon acetyl group in acetyl-CoA is transferred to the four-carbon compound of oxaloacetate to form the six-carbon compound of citrate. In a series of reactions two carbons in citrate are oxidized to CO2 and the reaction pathway supplies NADH for use in the oxidative phosphorylation and other metabolic processes. The pathway also supplies important precursor metabolites including 2-oxoglutarate. At the end of the cycle the remaining four-carbon part is transformed back to oxaloacetate. According to the genome sequence data, many organisms seem to lack genes for the full cycle, but contain genes for specific segments.

## Citrate cycle (TCA cycle, Krebs cycle) (module M00009, complete in this genome)
1. Acetyl-CoA + Oxaloacetate <=> Citrate. Citrate + CoA <=> Acetyl-CoA + H2O + Oxaloacetate (R00351, EC 2.3.3.1). Catalysed by citrate synthase: gltA (CULC809_00649).
2. Citrate <=> Isocitrate. Citrate <=> cis-Aconitate + H2O (R01325, EC 4.2.1.3). Catalysed by aconitate hydratase A / 2-methylisocitrate dehydratase: acn (CULC809_01135). Then: Isocitrate <=> cis-Aconitate + H2O (R01900, EC 4.2.1.3). Catalysed by aconitate hydratase A / 2-methylisocitrate dehydratase: acn. Alternatively: Citrate <=> Isocitrate (R01324, EC 4.2.1.3). Catalysed by aconitate hydratase A / 2-methylisocitrate dehydratase: acn.
3. Isocitrate => 2-Oxoglutarate. Isocitrate + NADP+ <=> Oxalosuccinate + NADPH + H+ (R01899, EC 1.1.1.42). Catalysed by isocitrate dehydrogenase: icd (CULC809_00504). Then: Oxalosuccinate <=> 2-Oxoglutarate + CO2 (R00268, EC 1.1.1.42). Catalysed by isocitrate dehydrogenase: icd. Alternatively: Isocitrate + NADP+ <=> 2-Oxoglutarate + CO2 + NADPH + H+ (R00267, EC 1.1.1.42). Catalysed by isocitrate dehydrogenase: icd.
4. 2-Oxoglutarate + Enzyme N6-(lipoyl)lysine => [Dihydrolipoyllysine-residue succinyltransferase] S-succinyldihydrolipoyllysine. 2-Oxoglutarate + Thiamin diphosphate <=> 3-Carboxy-1-hydroxypropyl-ThPP + CO2 (R00621, EC 1.2.4.2). Catalysed by multifunctional 2-oxoglutarate metabolism enzyme: sucA (CULC809_00844). Then: 3-Carboxy-1-hydroxypropyl-ThPP + Enzyme N6-(lipoyl)lysine <=> [Dihydrolipoyllysine-residue succinyltransferase] S-succinyldihydrolipoyllysine + Thiamin diphosphate (R03316, EC 1.2.4.2). Catalysed by multifunctional 2-oxoglutarate metabolism enzyme: sucA. Alternatively: 2-Oxoglutarate + Enzyme N6-(lipoyl)lysine <=> [Dihydrolipoyllysine-residue succinyltransferase] S-succinyldihydrolipoyllysine + CO2 (R01700, EC 1.2.4.2). Catalysed by multifunctional 2-oxoglutarate metabolism enzyme: sucA.
5. [Dihydrolipoyllysine-residue succinyltransferase] S-succinyldihydrolipoyllysine <=> Succinyl-CoA + Enzyme N6-(dihydrolipoyl)lysine. Succinyl-CoA + Enzyme N6-(dihydrolipoyl)lysine <=> CoA + [Dihydrolipoyllysine-residue succinyltransferase] S-succinyldihydrolipoyllysine (R02570, EC 2.3.1.61). Catalysed by multifunctional 2-oxoglutarate metabolism enzyme: sucA.
6. Enzyme N6-(dihydrolipoyl)lysine <=> Enzyme N6-(lipoyl)lysine. Enzyme N6-(dihydrolipoyl)lysine + NAD+ <=> Enzyme N6-(lipoyl)lysine + NADH + H+ (R07618, EC 1.8.1.4). Catalysed by dihydrolipoyl dehydrogenase: lpd (CULC809_00283).
7. Succinyl-CoA <=> Succinate. Succinyl-CoA + Acetate <=> Acetyl-CoA + Succinate (R10343, EC 2.8.3.18). Catalysed by succinyl-CoA:acetate CoA-transferase: cat (CULC809_01780).
8. Succinate <=> Fumarate. Quinone + Succinate <=> Hydroquinone + Fumarate (R02164, EC 1.3.5.1). Catalysed by succinate dehydrogenase flavoprotein subunit: sdhA (CULC809_00286); succinate dehydrogenase iron-sulfur subunit: sdhB (CULC809_00287); succinate dehydrogenase cytochrome b subunit: sdhC (CULC809_00285).
9. Fumarate <=> (S)-Malate. (S)-Malate <=> Fumarate + H2O (R01082, EC 4.2.1.2). Catalysed by fumarate hydratase, class II: fum (CULC809_00781).
10. (S)-Malate => Oxaloacetate. (S)-Malate + NAD+ <=> Oxaloacetate + NADH + H+ (R00342, EC 1.1.1.37). Catalysed by malate dehydrogenase: mdh (CULC809_01675). Alternatively: (S)-Malate + Quinone <=> Oxaloacetate + Hydroquinone (R00361, EC 1.1.5.4). Catalysed by malate dehydrogenase (quinone): mqo (CULC809_01389).

## Pyruvate oxidation, pyruvate => acetyl-CoA (module M00307, complete in this genome)
1. Pyruvate + Thiamin diphosphate => 2-(alpha-Hydroxyethyl)thiamine diphosphate. Pyruvate + Thiamin diphosphate <=> 2-(alpha-Hydroxyethyl)thiamine diphosphate + CO2 (R00014, EC 1.2.4.1). Catalysed by pyruvate dehydrogenase E1 component: aceE (CULC809_01582).
2. 2-(alpha-Hydroxyethyl)thiamine diphosphate + Enzyme N6-(lipoyl)lysine <=> [Dihydrolipoyllysine-residue acetyltransferase] S-acetyldihydrolipoyllysine + Thiamin diphosphate (R03270, EC 1.2.4.1). Catalysed by pyruvate dehydrogenase E1 component: aceE.
3. [Dihydrolipoyllysine-residue acetyltransferase] S-acetyldihydrolipoyllysine <=> Acetyl-CoA + Enzyme N6-(dihydrolipoyl)lysine. Acetyl-CoA + Enzyme N6-(dihydrolipoyl)lysine <=> CoA + [Dihydrolipoyllysine-residue acetyltransferase] S-acetyldihydrolipoyllysine (R02569, EC 2.3.1.12). Catalysed by pyruvate dehydrogenase E2 component (dihydrolipoyllysine-residue acetyltransferase): sucB (CULC809_01538).
Alternative to steps 1-3: Pyruvate => Acetyl-CoA. Pyruvate + CoA + NAD+ <=> Acetyl-CoA + CO2 + NADH + H+ (R00209, EC 1.2.1.104). Catalysed by pyruvate dehydrogenase E1 component: aceE; dihydrolipoyl dehydrogenase: lpd; pyruvate dehydrogenase E2 component (dihydrolipoyllysine-residue acetyltransferase): sucB.
4. Enzyme N6-(dihydrolipoyl)lysine <=> Enzyme N6-(lipoyl)lysine. Reaction R07618 (lpd), as in step 6 of module M00009.

## Further reactions
Oxaloacetate => Phosphoenolpyruvate. GTP + Oxaloacetate <=> GDP + Phosphoenolpyruvate + CO2 (R00431, EC 4.1.1.32). Catalysed by phosphoenolpyruvate carboxykinase (GTP): pckA (CULC809_02025).
Oxaloacetate => Phosphoenolpyruvate. ITP + Oxaloacetate <=> IDP + Phosphoenolpyruvate + CO2 (R00726, EC 4.1.1.32). Catalysed by phosphoenolpyruvate carboxykinase (GTP): pckA.
Pyruvate => Oxaloacetate. ATP + Pyruvate + HCO3- <=> ADP + Orthophosphate + Oxaloacetate (R00344, EC 6.4.1.1). Catalysed by pyruvate carboxylase: pyc (CULC809_00522).

## Modules complete in this genome
Citrate cycle, first carbon oxidation, oxaloacetate => 2-oxoglutarate (M00010)
Citrate cycle, second carbon oxidation, 2-oxoglutarate => oxaloacetate (M00011)
Gluconeogenesis, oxaloacetate => fructose-6P (M00003)
Citrate cycle (TCA cycle, Krebs cycle) (M00009)
Pyruvate oxidation, pyruvate => acetyl-CoA (M00307)
